EMBL GEMs Herbidospora mongoliensis NBRC 105882: Folate Metabolism
Organism: Herbidospora mongoliensis NBRC 105882
11 reactions and 8 genes.
The model file names no subsystems; reactions are grouped by the subsystem or pathway that their identifiers have in BiGG, VMH, KEGG or MetaCyc, so a group may be only a fragment of its pathway.

reaction | equation | compartment | EC | gene rule | PMID
GCALDD: Glycolaldehyde dehydrogenase | Glycolaldehyde + H2O + Nicotinamide adenine dinucleotide -> Glycolate + 2 H+ + Nicotinamide adenine dinucleotide - reduced | cytosol | 1.2.1.21 | WP_066359880.1 | -
HPPK: 2-amino-4-hydroxy-6-hydroxymethyldihydropteridine diphosphokinase | ATP + 2 Amino 4 hydroxy 6 hydroxymethyl 7 8 dihydropteridine -> AMP + H+ + 2 Amino 4 hydroxy 6 hydroxymethyl 7 8 dihydropteridine diphosphate | cytosol | - | WP_083958450.1 | -
FOLD3: Dihydropteroate synthase | 4-Aminobenzoate + 2 Amino 4 hydroxy 6 hydroxymethyl 7 8 dihydropteridine diphosphate -> Dihydropteroate + Diphosphate | cytosol | 2.5.1.15 | WP_066361497.1 or WP_066366318.1 | -
FTHFD: Formyltetrahydrofolate deformylase | 10-Formyltetrahydrofolate + H2O -> Formate + H+ + 5,6,7,8-Tetrahydrofolate | cytosol | 3.5.1.10 | WP_066363593.1 | -
GLYCL: Glycine Cleavage System | Glycine + Nicotinamide adenine dinucleotide + 5,6,7,8-Tetrahydrofolate -> CO2 + 5,10-Methylenetetrahydrofolate + Nicotinamide adenine dinucleotide - reduced + Ammonium | cytosol | 2.1.2.10 | WP_066373426.1 | -
MTHFD: Methylenetetrahydrofolate dehydrogenase (NADP) | 5,10-Methylenetetrahydrofolate + Nicotinamide adenine dinucleotide phosphate <-> 5,10-Methenyltetrahydrofolate + Nicotinamide adenine dinucleotide phosphate - reduced | cytosol | 1.5.1.5 | WP_066369238.1 | -
MTHFC: Methenyltetrahydrofolate cyclohydrolase | H2O + 5,10-Methenyltetrahydrofolate <-> 10-Formyltetrahydrofolate + H+ | cytosol | 3.5.4.9 | WP_066369238.1 | -
MTHFD2i: Methylenetetrahydrofolate dehydrogenase  NAD | 5,10-Methylenetetrahydrofolate + Nicotinamide adenine dinucleotide -> 5,10-Methenyltetrahydrofolate + Nicotinamide adenine dinucleotide - reduced | cytosol | 1.5.1.15 | WP_066369238.1 | -
MTHFR2: 5,10-methylenetetrahydrofolate reductase (NADH) | 2 H+ + 5,10-Methylenetetrahydrofolate + Nicotinamide adenine dinucleotide - reduced -> 5-Methyltetrahydrofolate + Nicotinamide adenine dinucleotide | cytosol | 1.5.1.20 | WP_066362262.1 | -
MTHFR2_1: 5,10-methylenetetrahydrofolate reductase (NADH) | H+ + 5,10-Methylenetetrahydrofolate + Nicotinamide adenine dinucleotide - reduced -> 5-Methyltetrahydrofolate + Nicotinamide adenine dinucleotide | cytosol | 1.5.1.20 | WP_066362262.1 | -
MTHFR3: 5 10 methylenetetrahydrofolatereductase  NADPH | 2 H+ + 5,10-Methylenetetrahydrofolate + Nicotinamide adenine dinucleotide phosphate - reduced -> 5-Methyltetrahydrofolate + Nicotinamide adenine dinucleotide phosphate | cytosol | 1.5.1.20 | WP_066362262.1 | -

Genes: WP_066361497.1, WP_066366318.1, WP_066363593.1, WP_066359880.1, WP_066373426.1, WP_083958450.1, WP_066369238.1, WP_066362262.1